Organism: Mus musculus
Source: Rat Genome Database disease ontology annotations
Evidence codes: ISO sequence orthology

Genes annotated directly (1):
- Zfp407 (zinc finger protein 407): ISO from OMIM; ISO from ClinVar PMID:25741868

Disease: SHORT STATURE, IMPAIRED INTELLECTUAL DEVELOPMENT, MICROCEPHALY, HYPOTONIA, AND OCULAR ANOMALIES
This disease is characterized by short stature, impaired intellectual development, microcephaly, hypotonia, and ocular anomalies.
Identifier: DOID:9003499
Synonyms: SIMHA; SIMHA SYNDROME; ZNF407-RELATED CONDITION
Parent terms: is a intellectual disability; is a microcephaly; is a Muscle Hypotonia; is a Growth Disorders; is a Eye Abnormalities
